# Glycerolipid metabolism - Ktedonobacteria bacterium brp13
KEGG pathway kbb00561
Organism: Ktedonobacteria bacterium brp13 (Prokaryotes > Bacteria > Chloroflexota > unclassified Ktedonobacteria)
Genes are placed on KEGG's reference pathway by orthology. The organism may not use every step.
Class: Metabolism > Lipid metabolism

[Reactions]
1-Acyl-sn-glycerol 3-phosphate => Phosphatidate. Phosphatidate + CoA <=> 1-Acyl-sn-glycerol 3-phosphate + Acyl-CoA (R02241, EC 2.3.1.51). Catalysed by 1-acyl-sn-glycerol-3-phosphate acyltransferase: ccbrp13_52120.
UDP-glucose => UDP-6-sulfoquinovose. UDP-glucose + Sulfite <=> UDP-6-sulfoquinovose + H2O (R05775, EC 3.13.1.1). Catalysed by UDP-sulfoquinovose synthase: ccbrp13_02000.
Glycerol => sn-Glycerol 3-phosphate. ATP + Glycerol <=> ADP + sn-Glycerol 3-phosphate (R00847, EC 2.7.1.30). Catalysed by glycerol kinase: glpK2_1 (ccbrp13_06870), glpK2_2 (ccbrp13_35190), glpK (ccbrp13_53790).
Acyl phosphate + sn-Glycerol 3-phosphate => 1-Acyl-sn-glycerol 3-phosphate. Acyl phosphate + sn-Glycerol 3-phosphate <=> 1-Acyl-sn-glycerol 3-phosphate + Orthophosphate (R12241, EC 2.3.1.275). Catalysed by acyl phosphate:glycerol-3-phosphate acyltransferase: plsY2 (ccbrp13_53150).
1,2-Diacyl-sn-glycerol => Phosphatidate. ATP + 1,2-Diacyl-sn-glycerol <=> ADP + Phosphatidate (R02240, EC 2.7.1.107). Catalysed by diacylglycerol kinase (ATP): ccbrp13_58830.
Digalactosyl-diacylglycerol => 1,2-Diacyl-3-beta-D-galactosyl-sn-glycerol. Digalactosyl-diacylglycerol + H2O <=> 1,2-Diacyl-3-beta-D-galactosyl-sn-glycerol + D-Galactose (R04470, EC 3.2.1.22). Catalysed by alpha-galactosidase: galA (ccbrp13_01510).
1,2-Diacyl-sn-glycerol => 1,2-Diacyl-3-alpha-D-glucosyl-sn-glycerol. UDP-glucose + 1,2-Diacyl-sn-glycerol <=> UDP + 1,2-Diacyl-3-alpha-D-glucosyl-sn-glycerol (R10850, EC 2.4.1.337). Catalysed by 1,2-diacylglycerol 3-alpha-glucosyltransferase: ccbrp13_49970.
Glycerone => Glycerone phosphate. Phosphoenolpyruvate + Glycerone <=> Pyruvate + Glycerone phosphate (R01012, EC 2.7.1.121). Catalysed by phosphoenolpyruvate---glycerone phosphotransferase subunit DhaK: ccbrp13_01010, ccbrp13_35240; phosphoenolpyruvate---glycerone phosphotransferase subunit DhaL: ccbrp13_01020, ccbrp13_35250; phosphoenolpyruvate---glycerone phosphotransferase subunit DhaM: ccbrp13_35260.
D-Glyceraldehyde <=> D-Glycerate. D-Glyceraldehyde + NAD+ + H2O <=> D-Glycerate + NADH + H+ (R01752, EC 1.2.1.3). Catalysed by aldehyde dehydrogenase (NAD+): ccbrp13_01630, dhaS (ccbrp13_66940).
D-Glycerate => 2-Phospho-D-glycerate. D-Glycerate + ATP <=> 2-Phospho-D-glycerate + ADP (R08572, EC 2.7.1.165). Catalysed by glycerate 2-kinase: ccbrp13_26110.
Acyl-[acyl-carrier protein] => Acyl phosphate. Acyl-[acyl-carrier protein] + Orthophosphate <=> Acyl phosphate + Acyl-carrier protein (R12240, EC 2.3.1.274). Catalysed by phosphate acyltransferase: plsX (ccbrp13_50030).
